Pathway: Peptidoglycan biosynthesis - Thalassobaculum sp. OXR-137
KEGG pathway thar00550
Organism: Thalassobaculum sp. OXR-137 (Prokaryotes > Bacteria > Alphaproteobacteria > Thalassobaculum)
Projected from a reference pathway through KEGG orthologs, so not all of it need apply to this organism.
Class: Metabolism > Glycan biosynthesis and metabolism

Peptidoglycan is a macromolecule made of long aminosugar strands cross-linked by short peptides. It forms the cell wall in bacteria surrounding the cytoplasmic membrane. The glycan strands are typically comprised of repeating N-acetylglucosamine (GlcNAc) and N-acetylmuramic acid (MurNAc) disaccharides. Each MurNAc is linked to a peptide of three to five amino acid residues. Disaccharide subunits are first assembled on the cytoplasmic side of the bacterial membrane on a polyisoprenoid anchor (lipid I and II). Polymerization of disaccharide subunits by transglycosylases and cross-linking of glycan strands by transpeptidases occur on the other side of the membrane. Bacterial cell wall biosynthesis inhibitors form a major class of antibiotics.

## Reactions
* UDP-N-acetyl-alpha-D-glucosamine => UDP-N-acetyl-3-(1-carboxyvinyl)-D-glucosamine. Phosphoenolpyruvate + UDP-N-acetyl-alpha-D-glucosamine <=> UDP-N-acetyl-3-(1-carboxyvinyl)-D-glucosamine + Orthophosphate (R00660, EC 2.5.1.7). Catalysed by UDP-N-acetylglucosamine 1-carboxyvinyltransferase: murA (T8K17_25195).
* UDP-N-acetyl-3-(1-carboxyvinyl)-D-glucosamine => UDP-N-acetylmuramate. UDP-N-acetylmuramate + NAD+ <=> UDP-N-acetyl-3-(1-carboxyvinyl)-D-glucosamine + NADH + H+ (R03191, EC 1.3.1.98). Catalysed by UDP-N-acetylmuramate dehydrogenase: murB (T8K17_12990).
* UDP-N-acetylmuramate => UDP-N-acetylmuramoyl-L-alanine. ATP + UDP-N-acetylmuramate + L-Alanine <=> ADP + Orthophosphate + UDP-N-acetylmuramoyl-L-alanine (R03193, EC 6.3.2.8). Catalysed by UDP-N-acetylmuramate--alanine ligase: murC (T8K17_12995).
* UDP-N-acetylmuramoyl-L-alanine => UDP-N-acetylmuramoyl-L-alanyl-D-glutamate. ATP + UDP-N-acetylmuramoyl-L-alanine + D-Glutamate <=> ADP + Orthophosphate + UDP-N-acetylmuramoyl-L-alanyl-D-glutamate (R02783, EC 6.3.2.9). Catalysed by UDP-N-acetylmuramoylalanine--D-glutamate ligase: murD (T8K17_13010).
* UDP-N-acetylmuramoyl-L-alanyl-gamma-D-glutamyl-L-lysine + D-Alanyl-D-alanine => UDPMurNAc(oyl-L-Ala-D-gamma-Glu-L-Lys-D-Ala-D-Ala). ATP + UDP-N-acetylmuramoyl-L-alanyl-gamma-D-glutamyl-L-lysine + D-Alanyl-D-alanine <=> ADP + Orthophosphate + UDPMurNAc(oyl-L-Ala-D-gamma-Glu-L-Lys-D-Ala-D-Ala) (R04573, EC 6.3.2.10). Catalysed by UDP-N-acetylmuramoyl-tripeptide--D-alanyl-D-alanine ligase: murF (T8K17_13020).
* UDPMurNAc(oyl-L-Ala-D-gamma-Glu-L-Lys-D-Ala-D-Ala) + di-trans,poly-cis-Undecaprenyl phosphate => MurAc(oyl-L-Ala-D-gamma-Glu-L-Lys-D-Ala-D-Ala)-diphospho-undecaprenol. UDPMurNAc(oyl-L-Ala-D-gamma-Glu-L-Lys-D-Ala-D-Ala) + di-trans,poly-cis-Undecaprenyl phosphate <=> UMP + MurAc(oyl-L-Ala-D-gamma-Glu-L-Lys-D-Ala-D-Ala)-diphospho-undecaprenol (R05629, EC 2.7.8.13). Catalysed by phospho-N-acetylmuramoyl-pentapeptide-transferase: mraY (T8K17_13015).
* MurAc(oyl-L-Ala-D-gamma-Glu-L-Lys-D-Ala-D-Ala)-diphospho-undecaprenol => Undecaprenyl-diphospho-N-acetylmuramoyl-(N-acetylglucosamine)-L-alanyl-gamma-D-glutamyl-L-lysyl-D-alanyl-D-alanine. MurAc(oyl-L-Ala-D-gamma-Glu-L-Lys-D-Ala-D-Ala)-diphospho-undecaprenol + UDP-N-acetyl-alpha-D-glucosamine <=> Undecaprenyl-diphospho-N-acetylmuramoyl-(N-acetylglucosamine)-L-alanyl-gamma-D-glutamyl-L-lysyl-D-alanyl-D-alanine + UDP (R05662, EC 2.4.1.227). Catalysed by UDP-N-acetylglucosamine--N-acetylmuramyl-(pentapeptide) pyrophosphoryl-undecaprenol N-acetylglucosamine transferase: murG (T8K17_13000).
* UDP-N-acetylmuramoyl-L-alanyl-D-glutamate => UDP-N-acetylmuramoyl-L-alanyl-gamma-D-glutamyl-meso-2,6-diaminopimelate. ATP + UDP-N-acetylmuramoyl-L-alanyl-D-glutamate + meso-2,6-Diaminoheptanedioate <=> ADP + Orthophosphate + UDP-N-acetylmuramoyl-L-alanyl-gamma-D-glutamyl-meso-2,6-diaminopimelate (R02788, EC 6.3.2.13). Catalysed by UDP-N-acetylmuramoyl-L-alanyl-D-glutamate--2,6-diaminopimelate ligase: T8K17_13025.
* UDP-N-acetylmuramoyl-L-alanyl-gamma-D-glutamyl-meso-2,6-diaminopimelate + D-Alanyl-D-alanine => UDP-N-acetylmuramoyl-L-alanyl-D-glutamyl-6-carboxy-L-lysyl-D-alanyl-D-alanine. ATP + UDP-N-acetylmuramoyl-L-alanyl-gamma-D-glutamyl-meso-2,6-diaminopimelate + D-Alanyl-D-alanine <=> ADP + Orthophosphate + UDP-N-acetylmuramoyl-L-alanyl-D-glutamyl-6-carboxy-L-lysyl-D-alanyl-D-alanine (R04617, EC 6.3.2.10). Catalysed by UDP-N-acetylmuramoyl-tripeptide--D-alanyl-D-alanine ligase: murF.
* UDP-N-acetylmuramoyl-L-alanyl-D-glutamyl-6-carboxy-L-lysyl-D-alanyl-D-alanine + di-trans,poly-cis-Undecaprenyl phosphate => Undecaprenyl-diphospho-N-acetylmuramoyl-L-alanyl-D-glutamyl-meso-2,6-diaminopimeloyl-D-alanyl-D-alanine. UDP-N-acetylmuramoyl-L-alanyl-D-glutamyl-6-carboxy-L-lysyl-D-alanyl-D-alanine + di-trans,poly-cis-Undecaprenyl phosphate <=> UMP + Undecaprenyl-diphospho-N-acetylmuramoyl-L-alanyl-D-glutamyl-meso-2,6-diaminopimeloyl-D-alanyl-D-alanine (R05630, EC 2.7.8.13). Catalysed by phospho-N-acetylmuramoyl-pentapeptide-transferase: mraY.
* Undecaprenyl-diphospho-N-acetylmuramoyl-L-alanyl-D-glutamyl-meso-2,6-diaminopimeloyl-D-alanyl-D-alanine => Undecaprenyl-diphospho-N-acetylmuramoyl-(N-acetylglucosamine)-L-alanyl-D-glutamyl-meso-2,6-diaminopimeloyl-D-alanyl-D-alanine. Undecaprenyl-diphospho-N-acetylmuramoyl-L-alanyl-D-glutamyl-meso-2,6-diaminopimeloyl-D-alanyl-D-alanine + UDP-N-acetyl-alpha-D-glucosamine <=> Undecaprenyl-diphospho-N-acetylmuramoyl-(N-acetylglucosamine)-L-alanyl-D-glutamyl-meso-2,6-diaminopimeloyl-D-alanyl-D-alanine + UDP (R05032, EC 2.4.1.227). Catalysed by UDP-N-acetylglucosamine--N-acetylmuramyl-(pentapeptide) pyrophosphoryl-undecaprenol N-acetylglucosamine transferase: murG.
* UDP-N-acetyl-3-(1-carboxyvinyl)-D-glucosamine => UDP-N-acetylmuramate. UDP-N-acetylmuramate + NADP+ <=> UDP-N-acetyl-3-(1-carboxyvinyl)-D-glucosamine + NADPH + H+ (R03192, EC 1.3.1.98). Catalysed by UDP-N-acetylmuramate dehydrogenase: murB.
* D-Alanine <=> D-Alanyl-D-alanine. ATP + 2 D-Alanine <=> ADP + Orthophosphate + D-Alanyl-D-alanine (R01150, EC 6.3.2.4). Catalysed by D-alanine-D-alanine ligase: T8K17_12985.
* trans,trans-Farnesyl diphosphate => di-trans,poly-cis-Undecaprenyl diphosphate. trans,trans-Farnesyl diphosphate + 8 Isopentenyl diphosphate <=> di-trans,poly-cis-Undecaprenyl diphosphate + 8 Diphosphate (R06447, EC 2.5.1.31). Catalysed by undecaprenyl diphosphate synthase: T8K17_16550.
* di-trans,poly-cis-Undecaprenyl diphosphate => di-trans,poly-cis-Undecaprenyl phosphate. di-trans,poly-cis-Undecaprenyl diphosphate + H2O <=> di-trans,poly-cis-Undecaprenyl phosphate + Orthophosphate (R05627, EC 3.6.1.27). Catalysed by undecaprenyl-diphosphatase: T8K17_03460, T8K17_22955; undecaprenyl-diphosphatase: T8K17_22020.

## Other genes on the map
* T8K17_13030: penicillin-binding protein 2 [K03587; EC 3.4.16.4]
* T8K17_13005: putative peptidoglycan glycosyltransferase FtsW [K03588; EC 2.4.99.28]
* mtgA (T8K17_22615): monofunctional biosynthetic peptidoglycan transglycosylase [K03814; EC 2.4.99.28]
* T8K17_03945: PBP1A family penicillin-binding protein [K05366; EC 2.4.99.28, 3.4.16.4]
* T8K17_24205: penicillin-binding protein 1A [K05366; EC 2.4.99.28, 3.4.16.4]
* mrdA (T8K17_00555): penicillin-binding protein 2 [K05515; EC 3.4.16.4]
* rodA (T8K17_00550): rod shape-determining protein RodA [K05837; EC 2.4.99.28]
* T8K17_10970: D-alanyl-D-alanine carboxypeptidase family protein [K07258; EC 3.4.16.4]
* T8K17_18115: D-alanyl-D-alanine carboxypeptidase family protein [K07258; EC 3.4.16.4]
